One subsystem of EMBL GEMs Salinispira pacifica L21 RPul D2, a genome-scale metabolic model of Salinispira pacifica L21 RPul D2: 9 reactions and 13 genes.
The model file names no subsystems; reactions are grouped by the subsystem or pathway that their identifiers have in BiGG, VMH, KEGG or MetaCyc, so a group may be only a fragment of its pathway.

reaction | equation | compartment | EC | gene rule | PMID
Oxoglutarate dehydrogenase (dihydrolipoamide S-succinyltransferase) | Coenzyme A + S Succinyldihydrolipoamide -> Succinyl-CoA + Dihydrolipoamide | cytosol | 2.3.1.61 | WP_024269117.1 | -
Succinyl-CoA synthetase (ADP-forming) | ATP + Coenzyme A + Succinate <-> ADP + Phosphate + Succinyl-CoA | cytosol | 6.2.1.5 | WP_024269119.1 and WP_024269120.1 | -
Fumarase | Fumarate + H2O <-> L-Malate | cytosol | 4.2.1.2 | WP_024269112.1 | -
Malate dehydrogenase | L-Malate + Nicotinamide adenine dinucleotide <-> H+ + Nicotinamide adenine dinucleotide - reduced + Oxaloacetate | cytosol | 1.1.1.37 | WP_024267087.1 or WP_024269057.1 | -
Citrate synthase | Acetyl-CoA + H2O + Oxaloacetate -> Citrate + Coenzyme A + H+ | cytosol | 2.3.3.3 | WP_024268376.1 or WP_024269115.1 | -
Aconitase (half-reaction A, Citrate hydro-lyase) | Citrate <-> Cis-Aconitate + H2O | cytosol | 4.2.1.3 | WP_041403334.1 | -
Aconitase (half-reaction B, Isocitrate hydro-lyase) | Cis-Aconitate + H2O <-> Isocitrate | cytosol | 4.2.1.3 | WP_041403334.1 | -
Isocitrate dehydrogenase (NADP) | Isocitrate + Nicotinamide adenine dinucleotide phosphate <-> 2-Oxoglutarate + CO2 + Nicotinamide adenine dinucleotide phosphate - reduced | cytosol | 1.1.1.42 | WP_024268664.1 | -
2-Oxogluterate dehydrogenase | 2-Oxoglutarate + Coenzyme A + Nicotinamide adenine dinucleotide -> CO2 + Nicotinamide adenine dinucleotide - reduced + Succinyl-CoA | cytosol | 2.3.1.61 | (WP_024268576.1 and WP_024269117.1 and WP_024269118.1) or (WP_024269116.1 and WP_024269117.1 and WP_024269118.1) | -

Subsystem: Citric Acid Cycle